Phenylalanine, tyrosine and tryptophan biosynthesis in Chryseobacterium taklimakanense
Subsystem of 536441.7 (emmamglass/ProbioticsAndWomensHealth), a genome-scale metabolic model of Chryseobacterium taklimakanense. It holds 19 reactions and 21 genes.
The model file names no subsystems; reactions are grouped by the subsystem or pathway that their identifiers have in BiGG, VMH, KEGG or MetaCyc, so a group may be only a fragment of its pathway.
The model names genes by KEGG entries, such as puv:PUV_21100. These are probably homologs, not this organism's own genes.

1. L-Arogenate hydro-lyase (decarboxylating) (rxn19253_c), EC 4.2.1.51, 4.2.1.91
   Pretyrosine + H+ -> H2O + CO2 + L-Phenylalanine  (cytosol)
   Genes: ctak:4412677_02690

2. Shikimate 5-Dehydrogenase (rxn27110_c), EC 1.1.1.25, 1.1.1.282
   Shikimate + NADP <-> 3-Dehydroshikimate + NADPH + H+  (cytosol)
   Genes: ctak:4412677_02354 or puv:PUV_21100

3. 3-DEHYDROQUINATE-DEHYDRATASE-RXN (rxn30580_c), EC 4.2.1.10
   5-Dehydroquinate <-> H2O + 3-Dehydroshikimate  (cytosol)
   Genes: ctak:4412677_01855 or puv:PUV_21100

4. L-arogenate:2-oxoglutarate aminotransferase (rxn37694_c), EC 2.6.1.57, 2.6.1.78
   Oxaloacetate + Pretyrosine <-> L-Aspartate + Prephenate  (cytosol)
   Genes: mdv:C5Q96_00430

5. Prephenate Dehydrogenase (rxn33078_c), EC 1.3.1.12
   Prephenate + NAD -> NADH + CO2 + p-hydroxyphenylpyruvate  (cytosol)
   Genes: ctak:4412677_02507

6. Prephenate Dehydratase (rxn33346_c), EC 4.2.1.51, 4.2.1.91
   H+ + Prephenate -> H2O + CO2 + Phenylpyruvate  (cytosol)
   Genes: ctak:4412677_02690

7. ATP:shikimate 3-phosphotransferase (rxn38710_c), EC 2.7.1.71
   ATP + Shikimate <-> ADP + H+ + 3-phosphoshikimate  (cytosol)
   Genes: ctak:4412677_02392

8. 3-Phosphoshikimate 1-Carboxyvinyltransferase (rxn33166_c), EC 2.5.1.19
   Phosphoenolpyruvate + 3-phosphoshikimate -> 5-O--1-Carboxyvinyl-3-phosphoshikimate + Phosphate  (cytosol)
   Genes: rar:RIA_1481 or ctak:4412677_01356 or emg:BBD33_02220

9. Chorismate Synthase (rxn32460_c), EC 4.2.3.5
   5-O--1-Carboxyvinyl-3-phosphoshikimate -> Phosphate + Chorismate  (cytosol)
   Genes: ctak:4412677_01984

10. ANS (rxn38043_c), EC 4.1.3.27
   Chorismate + L-Glutamine -> Anthranilate + Pyruvate + L-Glutamate + H+  (cytosol)
   Genes: ctak:4412677_00048 or ctak:4412677_00049

11. ANPRT (rxn38274_c), EC 2.4.2.18
   PRPP + Anthranilate -> N-5-phosphoribosyl-anthranilate + PPi + H+  (cytosol)
   Genes: daa:AKL17_1428 or ctak:4412677_00047

12. Pra Isomerase (rxn28082_c), EC 5.3.1.24
   N-5-phosphoribosyl-anthranilate <-> 1-(2-carboxyphenylamino)-1-deoxyribulose 5-phosphate  (cytosol)
   Genes: ctak:4412677_00045

13. 1-(2-Carboxyphenylamino)-1-deoxy-D-ribulose-5-phosphate (rxn33706_c), EC 4.1.1.48
   1-(2-carboxyphenylamino)-1-deoxyribulose 5-phosphate + H+ -> Indoleglycerol phosphate + H2O + CO2  (cytosol)
   Genes: ctak:4412677_00046

14. (1S,2R)-1-C-(Indol-3-Yl)Glycerol 3-Phosphate D-Glyceraldehyde-3-Phosphate-Lyase (rxn33281_c), EC 4.1.2.8, 4.2.1.20
   Indoleglycerol phosphate <-> indol + Glyceraldehyde3-phosphate  (cytosol)
   Genes: ctak:4412677_00044 or ctak:4412677_00043

15. L-Serine hydro-lyase (adding indoleglycerol-phosphate) (rxn30979_c), EC 4.2.1.122, 4.2.1.20
   L-Serine + indol -> L-Tryptophan + H2O  (cytosol)
   Genes: ctak:4412677_00044 or ctak:4412677_00043

16. Chorismate Pyruvate-Lyase (Amino-Accepting; Anthranilate-Forming) (rxn32242_c), EC 4.1.3.27
   NH3 + Chorismate -> H2O + Pyruvate + H+ + Anthranilate  (cytosol)
   Genes: ctak:4412677_00048 or ctak:4412677_00049

17. Chorismate Mutase (rxn33299_c), EC 5.4.99.5
   Chorismate -> Prephenate  (cytosol)
   Genes: ctak:4412677_00159

18. 2-Deoxy-D-Arabino-Heptulosonate 7-Phosphate Synthetase, Mitochondrial (rxn30366_c), EC 2.5.1.54, 4.1.2.15
   H2O + Phosphoenolpyruvate + D-Erythrose4-phosphate -> Phosphate + DAHP  (cytosol)

19. 3-Dehydroquinate-Synthase-Rxn.D (rxn32559_c), EC 4.2.3.4
   DAHP -> 5-Dehydroquinate + Phosphate  (cytosol)
   Genes: ctak:4412677_00459